Organism: Capsicum annuum
Source: MapMan bin assignment (PLAZA 5.0)

Genes assigned to this bin (1):
- CAN.G523.83

MapMan bin: Lipid metabolism > fatty acid biosynthesis > plastidial fatty acid synthase (ptFAS) system > hydroxyacyl-ACP dehydratase (ptHD)
Identifier: 5.1.4.3
Parent bin: Lipid metabolism > fatty acid biosynthesis > plastidial fatty acid synthase (ptFAS) system
